UDP-N-acetyl-alpha-D-glucosamine biosynthesis in Koleobacter methoxysyntrophicus

Class: Nucleotide-sugar biosynthesis. Proteins placed by automatic annotation (unreviewed entries).

Sub-pathway: UDP-N-acetyl-alpha-D-glucosamine from N-acetyl-alpha-D-glucosamine 1-phosphate
Step 1 of 1: UDP-N-acetylglucosamine diphosphorylase (EC 2.7.7.23); glucosamine-1-phosphate N-acetyltransferase (EC 2.3.1.157). Genes: glmU_1 (H0A61_00847, A0A8A0RLM8)
  N-acetyl-alpha-D-glucosamine 1-phosphate + UTP + H(+) = UDP-N-acetyl-alpha-D-glucosamine + diphosphate [RHEA:13509]
  alpha-D-glucosamine 1-phosphate + acetyl-CoA = N-acetyl-alpha-D-glucosamine 1-phosphate + CoA + H(+) [RHEA:13725]
